A KEGG organism pathway
Organism: Pangasianodon hypophthalmus (striped catfish) (Eukaryotes > Animals > Fishes > Siluriformes)
Genes are placed on KEGG's reference pathway by orthology. The organism may not use every step.

[Genes]
  113530330: membrane cofactor protein-like isoform X1 [K04007]
  113544631: T-lymphocyte activation antigen CD80-like isoform X1 [K05412]

Name of this pathway: Virion - Adenovirus - Pangasianodon hypophthalmus (striped catfish)
KEGG pathway phyp03267
Class: Genetic Information Processing > Information processing in viruses
